L-kynurenine degradation in Physeter macrocephalus

Class: Amino-acid degradation. Proteins placed by automatic annotation (unreviewed entries).

Sub-pathway: L-alanine and anthranilate from L-kynurenine
Step 1 of 1: kynureninase (EC 3.7.1.3). Genes: KYNU (A0A2Y9FHI6)
  3-hydroxy-L-kynurenine + H2O = 3-hydroxyanthranilate + L-alanine + H(+) [RHEA:25143]
  L-kynurenine + H2O = anthranilate + L-alanine + H(+) [RHEA:16813]

Sub-pathway: kynurenate from L-kynurenine
Step 1 of 2: kynurenine--oxoglutarate transaminase (EC 2.6.1.7); cysteine-S-conjugate beta-lyase (EC 4.4.1.13); kynurenine--glyoxylate transaminase (EC 2.6.1.63). Genes: KYAT3 (A0A2Y9SB16)
  L-kynurenine + 2-oxoglutarate = kynurenate + L-glutamate + H2O [RHEA:65560]
  an S-substituted L-cysteine + H2O = a thiol + pyruvate + NH4(+) [RHEA:18121]
  L-kynurenine + glyoxylate = kynurenate + glycine + H2O [RHEA:65896]
  3-hydroxy-L-kynurenine + glyoxylate = xanthurenate + glycine + H2O [RHEA:65900]
